Csa13g016510 targets
Camelina sativa, PlantRegMap

Method: promoter motif matches that lie in conserved elements or pass the FunTFBS conservation filter

Targets with a functional binding site (FunTFBS) (56):
Csa11g093980, Csa08g002370, Csa12g051800, Csa10g003940, Csa06g048980, Csa12g007840, Csa06g052060, Csa04g059420, Csa20g036420, Csa05g002440, Csa11g039960, Csa02g065670, Csa12g029680, Csa03g058920, Csa02g069920, Csa18g022760, Csa01g031880, Csa20g036010, Csa14g006470, Csa08g060800, Csa17g029390, Csa15g019440, Csa06g038840, Csa09g071320, Csa01g017540,
Csa08g043230, Csa12g004200, Csa02g014360, Csa02g044840, Csa18g040060, Csa09g098770, Csa00641s020, Csa05g013100, Csa20g026430, Csa18g036980, Csa04g043530, Csa11g059930, Csa02g075340, Csa05g008730, Csa09g069610, Csa01g010870, Csa17g008040, Csa18g035290, Csa06g032880, Csa04g065490, Csa01g017290, Csa09g058850, Csa02g008390, Csa09g002390, Csa11g083520,
Csa06g001640, Csa11g098720, Csa09g078770, Csa11g081430, Csa06g047290, Csa13g022000
